A KEGG organism pathway
Organism: Rhodopirellula baltica (Prokaryotes > Bacteria > Planctomycetota > Rhodopirellula)
Derived from the reference map by orthology, which does not show that the pathway is active here.

Reactions:
* L-Glutamate => L-Glutamyl 5-phosphate. ATP + L-Glutamate <=> ADP + L-Glutamyl 5-phosphate (R00239, EC 2.7.2.11). Catalysed by glutamate 5-kinase: proB (RB12013).
* L-Glutamyl 5-phosphate => L-Glutamate 5-semialdehyde. L-Glutamate 5-semialdehyde + Orthophosphate + NADP+ <=> L-Glutamyl 5-phosphate + NADPH + H+ (R03313, EC 1.2.1.41). Catalysed by glutamate-5-semialdehyde dehydrogenase: proA (RB7359).

This pathway is Carbapenem biosynthesis - Rhodopirellula baltica.
KEGG pathway rba00332
Class: Metabolism > Biosynthesis of other secondary metabolites
